Glutathione metabolism in Glaucomycena venus

Class: Sulfur metabolism. Proteins placed by automatic annotation (unreviewed entries).

Member: gamma-glutamyltransferase (EC 2.3.2.2); glutathione gamma-glutamate hydrolase (EC 3.4.19.13). Genes: MVEN_00534900 (A0A8H7D7Q2)
  an N-terminal (5-L-glutamyl)-[peptide] + an alpha-amino acid = 5-L-glutamyl amino acid + an N-terminal L-alpha-aminoacyl-[peptide] [RHEA:23904]
  an S-substituted glutathione + H2O = an S-substituted L-cysteinylglycine + L-glutamate [RHEA:59468]
  glutathione + H2O = L-cysteinylglycine + L-glutamate [RHEA:28807]
Member: glutathione gamma-glutamate hydrolase (EC 3.4.19.13); gamma-glutamyltransferase (EC 2.3.2.2). Genes: MVEN_01911000 (A0A8H6XGC8)
  glutathione + H2O = L-cysteinylglycine + L-glutamate [RHEA:28807]
  an S-substituted glutathione + H2O = an S-substituted L-cysteinylglycine + L-glutamate [RHEA:59468]
  an N-terminal (5-L-glutamyl)-[peptide] + an alpha-amino acid = 5-L-glutamyl amino acid + an N-terminal L-alpha-aminoacyl-[peptide] [RHEA:23904]
Member: glutathione gamma-glutamate hydrolase (EC 3.4.19.13); gamma-glutamyltransferase (EC 2.3.2.2). Genes: MVEN_01910400 (A0A8H7CLP2)
  an S-substituted glutathione + H2O = an S-substituted L-cysteinylglycine + L-glutamate [RHEA:59468]
  glutathione + H2O = L-cysteinylglycine + L-glutamate [RHEA:28807]
  an N-terminal (5-L-glutamyl)-[peptide] + an alpha-amino acid = 5-L-glutamyl amino acid + an N-terminal L-alpha-aminoacyl-[peptide] [RHEA:23904]
